MapMan bin: Photosynthesis > photophosphorylation > cytochrome b6/f complex > component PetD/IV
Species: Spirodela polyrhiza
Database: MapMan bin assignment (PLAZA 5.0)
Identifier: 1.1.2.4
Parent bin: Photosynthesis > photophosphorylation > cytochrome b6/f complex

Genes assigned to this bin (1):
- Spipo0G0145200
